Organism: Glossina brevipalpis. Proteins placed by automatic annotation (unreviewed entries).

Member: medium-chain acyl-CoA dehydrogenase (EC 1.3.8.7). Genes: GBRI018471 (A0A1A9WG17)
  a medium-chain 2,3-saturated fatty acyl-CoA + oxidized [electron-transfer flavoprotein] + H(+) = a medium-chain (2E)-enoyl-CoA + reduced [electron-transfer flavoprotein] [RHEA:14477]

Pathway: mitochondrial fatty acid beta-oxidation (lipid metabolism) in Glossina brevipalpis.
